UMP biosynthesis via salvage pathway in Pseudidiomarina insulisalsae

Class: Pyrimidine metabolism. Proteins placed by automatic annotation (unreviewed entries).

Sub-pathway: UMP from uracil
Step 1 of 1: uracil phosphoribosyltransferase (EC 2.4.2.9). Genes: upp (CWI71_00815, A0A432YQK9)
  UMP + diphosphate = 5-phospho-alpha-D-ribose 1-diphosphate + uracil [RHEA:13017]

Sub-pathway: UMP from uridine
Step 1 of 1: uridine/cytidine kinase (EC 2.7.1.48). Genes: CWI71_04380 (A0A432YMA0)
  cytidine + ATP = CMP + ADP + H(+) [RHEA:24674]
  uridine + ATP = UMP + ADP + H(+) [RHEA:16825]
